One subsystem of EMBL GEMs Ruegeria atlantica CECT 4292, a genome-scale metabolic model of Ruegeria atlantica CECT 4292: 11 reactions and 14 genes.
The model file names no subsystems; reactions are grouped by the subsystem or pathway that their identifiers have in BiGG, VMH, KEGG or MetaCyc, so a group may be only a fragment of its pathway.

1. Alanyl aminopeptidase (cys-gly), EC 3.4.13.18
   Cys-Gly + H2O → L-Cysteine + Glycine  (cytosol)
   Genes: RUA4292_RS10890 [WP_058277604_1] or RUA4292_RS20165 [WP_058279210_1] or pepN [WP_058279597_1]

2. Cysteine synthase  Thiosulfate, EC 2.5.1.47, 2.5.1.49, 4.2.99.8
   O-Acetyl-L-serine + Reduced thioredoxin + Thiosulfate ⇌ Acetate + L-Cysteine + H+ + Sulfite + Oxidized thioredoxin  (cytosol)
   Genes: RUA4292_RS21285 [WP_058279418_1]

3. Sulfate adenyltransferase, EC 2.7.7.4
   ATP + GTP + H2O + Sulfate → Adenosine 5'-phosphosulfate + GDP + Phosphate + Diphosphate  (cytosol)
   Genes: WP_082636976.1

4. Adenylyl-sulfate kinase, EC 2.7.1.25
   Adenosine 5'-phosphosulfate + ATP → ADP + H+ + 3'-Phosphoadenylyl sulfate  (cytosol)

5. Phosphoadenylyl-sulfate reductase (thioredoxin), EC 1.8.4.8
   3'-Phosphoadenylyl sulfate + Reduced thioredoxin → 2 H+ + Adenosine 3',5'-bisphosphate + Sulfite + Oxidized thioredoxin  (cytosol)
   Genes: trxA [WP_058275159_1] or RUA4292_RS12195 [WP_058277812_1] or trxA [WP_058279751_1]

6. 3',5'-bisphosphate nucleotidase, EC 3.1.3.7
   H2O + Adenosine 3',5'-bisphosphate → AMP + Phosphate  (cytosol)
   Genes: cysQ [WP_058279235_1] or RUA4292_RS23090 [WP_058279735_1]

7. Phosphoadenylyl-sulfate reductase (glutaredoxin), EC 1.8.4.8
   Glutaredoxin (reduced) + 3'-Phosphoadenylyl sulfate → Glutaredoxin (oxidized) + 2 H+ + Adenosine 3',5'-bisphosphate + Sulfite  (cytosol)
   Genes: grxC [WP_082636999_1]

8. Serine O-acetyltransferase, EC 2.3.1.30
   Acetyl-CoA + L-Serine ⇌ O-Acetyl-L-serine + Coenzyme A  (cytosol)
   Genes: cysE [WP_058277511_1]

9. Cysteine synthase, EC 2.5.1.65
   O-Acetyl-L-serine + Hydrogen sulfide → Acetate + L-Cysteine + H+  (cytosol)
   Genes: RUA4292_RS08755 [WP_058277265_1] or RUA4292_RS11320 [WP_058277675_1] or RUA4292_RS11835 [WP_058277754_1] or RUA4292_RS21285 [WP_058279418_1]

10. Cysteine synthase, EC 2.5.1.47, 2.5.1.65
   O-Acetyl-L-serine + Hydrogen sulfide → Acetate + L-Cysteine  (cytosol)
   Genes: RUA4292_RS21285 [WP_058279418_1]

11. O-acetyl-L-serine sulfhydrylase, EC 2.5.1.47
   O-Acetyl-L-serine + Thiosulfate → Acetate + S-Sulfo-L-cysteine  (cytosol)
   Genes: RUA4292_RS21285 [WP_058279418_1]

Subsystem: Cysteine Metabolism